RNA polymerase - Enterococcus lactis
KEGG pathway elac03020
Organism: Enterococcus lactis (Prokaryotes > Bacteria > Bacilli > Enterococcus)
Projected from a reference pathway through KEGG orthologs, so not all of it need apply to this organism.
Class: Genetic Information Processing > Transcription

[Genes]
rpoB (I4Q40_12845): DNA-directed RNA polymerase subunit beta [K03043; EC 2.7.7.6]
rpoC (I4Q40_12840): DNA-directed RNA polymerase subunit beta' [K03046; EC 2.7.7.6]
I4Q40_00455: DNA-directed RNA polymerase subunit alpha [K03040; EC 2.7.7.6]
I4Q40_12360: DNA-directed RNA polymerase subunit omega [K03060; EC 2.7.7.6]
I4Q40_03850: DNA-directed RNA polymerase subunit delta [K03048]
